A KEGG organism pathway
Organism: Actinobacillus indolicus (Prokaryotes > Bacteria > other Gammaproteobacteria > Actinobacillus)
Derived from the reference map by orthology, which does not show that the pathway is active here.

Reaction sequence 1 (genes listed for only part of it)
1. GTP => Formamidopyrimidine nucleoside triphosphate. GTP + H2O <=> Formamidopyrimidine nucleoside triphosphate (R00428, EC 3.5.4.16). Catalysed by GTP cyclohydrolase IA: folE (EXH44_01680).
2. Formamidopyrimidine nucleoside triphosphate => 2,5-Diaminopyrimidine nucleoside triphosphate. Formamidopyrimidine nucleoside triphosphate + H2O <=> 2,5-Diaminopyrimidine nucleoside triphosphate + Formate (R05046, EC 3.5.4.16). Catalysed by GTP cyclohydrolase IA: folE.
3. 2,5-Diaminopyrimidine nucleoside triphosphate <=> 2,5-Diamino-6-(5'-triphosphoryl-3',4'-trihydroxy-2'-oxopentyl)-amino-4-oxopyrimidine (R05048, EC 3.5.4.16). Catalysed by GTP cyclohydrolase IA: folE.
4. 2,5-Diamino-6-(5'-triphosphoryl-3',4'-trihydroxy-2'-oxopentyl)-amino-4-oxopyrimidine => 7,8-Dihydroneopterin 3'-triphosphate. 7,8-Dihydroneopterin 3'-triphosphate + H2O <=> 2,5-Diamino-6-(5'-triphosphoryl-3',4'-trihydroxy-2'-oxopentyl)-amino-4-oxopyrimidine (R04639, EC 3.5.4.16). Catalysed by GTP cyclohydrolase IA: folE.
5. 7,8-Dihydroneopterin 3'-triphosphate => Dihydroneopterin phosphate. 7,8-Dihydroneopterin 3'-triphosphate + H2O <=> Dihydroneopterin phosphate + Diphosphate (R04638, EC 3.6.1.67). Catalysed by dihydroneopterin triphosphate diphosphatase: nudB (EXH44_01920).
6. Dihydroneopterin phosphate => 7,8-Dihydroneopterin. Reaction R04621. No gene is listed for this step.
7. 7,8-Dihydroneopterin => 6-(Hydroxymethyl)-7,8-dihydropterin. 7,8-Dihydroneopterin <=> Glycolaldehyde + 6-(Hydroxymethyl)-7,8-dihydropterin (R03504, EC 4.1.2.25). Catalysed by 7,8-dihydroneopterin aldolase/epimerase/oxygenase: folB (EXH44_07520).
8. 6-(Hydroxymethyl)-7,8-dihydropterin => 6-Hydroxymethyl-7,8-dihydropterin diphosphate. ATP + 6-(Hydroxymethyl)-7,8-dihydropterin <=> AMP + 6-Hydroxymethyl-7,8-dihydropterin diphosphate (R03503, EC 2.7.6.3). Catalysed by 2-amino-4-hydroxy-6-hydroxymethyldihydropteridine diphosphokinase: folK (EXH44_09185).
9. From the product of step 7: 6-(Hydroxymethyl)-7,8-dihydropterin => Dihydropteroate. 6-(Hydroxymethyl)-7,8-dihydropterin + 4-Aminobenzoate <=> Dihydropteroate + H2O (R03066, EC 2.5.1.15). Catalysed by dihydropteroate synthase: folP (EXH44_07215); dihydropteroate synthase type 2: sul2 (EXH44_00890).
10. From the product of step 8: 6-Hydroxymethyl-7,8-dihydropterin diphosphate => Dihydropteroate. 6-Hydroxymethyl-7,8-dihydropterin diphosphate + 4-Aminobenzoate <=> Diphosphate + Dihydropteroate (R03067, EC 2.5.1.15). Catalysed by dihydropteroate synthase: folP; dihydropteroate synthase type 2: sul2.
11. Dihydropteroate => Dihydrofolate. ATP + Dihydropteroate + L-Glutamate <=> ADP + Orthophosphate + Dihydrofolate (R02237, EC 6.3.2.12, 6.3.2.17). Catalysed by dihydrofolate synthase / folylpolyglutamate synthase: folC (EXH44_00165).
12. Dihydrofolate <=> Tetrahydrofolate. Tetrahydrofolate + NAD+ <=> Dihydrofolate + NADH + H+ (R00936, EC 1.5.1.3). Catalysed by dihydrofolate reductase: EXH44_01225. Alternatively: Tetrahydrofolate + NADP+ <=> Dihydrofolate + NADPH + H+ (R00939, EC 1.5.1.3). Catalysed by dihydrofolate reductase: EXH44_01225.

Reaction sequence 2
1. GTP => (8S)-3',8-Cyclo-7,8-dihydroguanosine 5'-triphosphate. GTP + S-Adenosyl-L-methionine + Reduced acceptor <=> (8S)-3',8-Cyclo-7,8-dihydroguanosine 5'-triphosphate + 5'-Deoxyadenosine + L-Methionine + Acceptor (R09394, EC 4.1.99.22). Catalysed by GTP 3',8-cyclase: moaA (EXH44_00285).
2. (8S)-3',8-Cyclo-7,8-dihydroguanosine 5'-triphosphate => Precursor Z. (8S)-3',8-Cyclo-7,8-dihydroguanosine 5'-triphosphate + H2O <=> Precursor Z + Diphosphate (R11372, EC 4.6.1.17). Catalysed by cyclic pyranopterin monophosphate synthase: moaC (EXH44_00290).
3. Precursor Z => Molybdopterin. Precursor Z + 2 Thiocarboxy-[sulfur-carrier protein] <=> Molybdopterin + 2 Sulfur-carrier protein (R09395, EC 2.8.1.12). Catalysed by molybdopterin synthase catalytic subunit: moaE (EXH44_00300).
4. Molybdopterin => Adenylated molybdopterin. ATP + Molybdopterin <=> Diphosphate + Adenylated molybdopterin (R09726, EC 2.7.7.75). Catalysed by molybdopterin adenylyltransferase: EXH44_05815.
5. Adenylated molybdopterin => Molybdoenzyme molybdenum cofactor. Adenylated molybdopterin + Molybdate <=> Molybdoenzyme molybdenum cofactor + AMP + H2O (R09735, EC 2.10.1.1). Catalysed by molybdopterin molybdotransferase: moeA (EXH44_09885).

Reaction sequence 3 (genes listed for only part of it)
1. GTP => Formamidopyrimidine nucleoside triphosphate. Reaction R00428 (folE), as in step 1 of reaction sequence 1.
2. Formamidopyrimidine nucleoside triphosphate => 2,5-Diaminopyrimidine nucleoside triphosphate. Reaction R05046 (folE), as in step 2 of reaction sequence 1.
3. 2,5-Diaminopyrimidine nucleoside triphosphate => 2,5-Diamino-6-(5'-triphosphoryl-3',4'-trihydroxy-2'-oxopentyl)-amino-4-oxopyrimidine. Reaction R05048 (folE), as in step 3 of reaction sequence 1.
4. 2,5-Diamino-6-(5'-triphosphoryl-3',4'-trihydroxy-2'-oxopentyl)-amino-4-oxopyrimidine => 7,8-Dihydroneopterin 3'-triphosphate. Reaction R04639 (folE), as in step 4 of reaction sequence 1.
5. 7,8-Dihydroneopterin 3'-triphosphate => 6-Carboxy-5,6,7,8-tetrahydropterin. Reaction R09959. No gene is listed for this step.
6. 6-Carboxy-5,6,7,8-tetrahydropterin => 7-Carboxy-7-carbaguanine. Reaction R10002. No gene is listed for this step.
7. 7-Carboxy-7-carbaguanine => 7-Cyano-7-carbaguanine. 2 ATP + Ammonia + 7-Carboxy-7-carbaguanine <=> 2 AMP + 2 Diphosphate + 7-Cyano-7-carbaguanine (R09978, EC 6.3.4.20). Catalysed by 7-cyano-7-deazaguanine synthase: queC (EXH44_02485).
8. 7-Cyano-7-carbaguanine => 7-Aminomethyl-7-carbaguanine. 7-Aminomethyl-7-carbaguanine + 2 NADP+ <=> 7-Cyano-7-carbaguanine + 2 NADPH + 2 H+ (R07605, EC 1.7.1.13). Catalysed by 7-cyano-7-deazaguanine reductase: queF (EXH44_01295).

Further reactions
  GTP => 2,5-Diamino-6-(5-phospho-D-ribosylamino)pyrimidin-4(3H)-one. GTP + 4 H2O <=> Formate + 2,5-Diamino-6-(5-phospho-D-ribosylamino)pyrimidin-4(3H)-one + 2 Orthophosphate (R00425, EC 3.5.4.25). Catalysed by 3,4-dihydroxy 2-butanone 4-phosphate synthase / GTP cyclohydrolase II: EXH44_08225.
  7,8-Dihydroneopterin => 7,8-Dihydroxanthopterin. 7,8-Dihydroneopterin + Oxygen <=> 7,8-Dihydroxanthopterin + Formate + Glycolaldehyde (R11037, EC 1.13.11.81). Catalysed by 7,8-dihydroneopterin aldolase/epimerase/oxygenase: folB.
  7,8-Dihydroneopterin <=> 7,8-Dihydromonapterin (R11073, EC 5.1.99.8). Catalysed by 7,8-dihydroneopterin aldolase/epimerase/oxygenase: folB.
  Dihydrofolate <=> Folate. Dihydrofolate + NAD+ <=> Folate + NADH + H+ (R02235, EC 1.5.1.3). Catalysed by dihydrofolate reductase: EXH44_01225.
  Folate => Tetrahydrofolate. Tetrahydrofolate + 2 NAD+ <=> Folate + 2 NADH + 2 H+ (R00937, EC 1.5.1.3). Catalysed by dihydrofolate reductase: EXH44_01225.
  Tetrahydrofolate <=> THF-L-glutamate. ATP + Tetrahydrofolate + L-Glutamate <=> ADP + Orthophosphate + THF-L-glutamate (R00942, EC 6.3.2.17). Catalysed by dihydrofolate synthase / folylpolyglutamate synthase: folC.
  Folate => Tetrahydrofolate. Tetrahydrofolate + 2 NADP+ <=> Folate + 2 NADPH + 2 H+ (R00940, EC 1.5.1.3). Catalysed by dihydrofolate reductase: EXH44_01225.
  Dihydrofolate <=> Folate. Dihydrofolate + NADP+ <=> Folate + NADPH + H+ (R02236, EC 1.5.1.3). Catalysed by dihydrofolate reductase: EXH44_01225.
  7,8-Dihydrobiopterin => Tetrahydrobiopterin. Tetrahydrobiopterin + NADP+ <=> 7,8-Dihydrobiopterin + NADPH + H+ (R11765, EC 1.5.1.3). Catalysed by dihydrofolate reductase: EXH44_01225.
  Molybdoenzyme molybdenum cofactor => Guanylyl molybdenum cofactor. Molybdoenzyme molybdenum cofactor + GTP <=> Guanylyl molybdenum cofactor + Diphosphate (R11581, EC 2.7.7.77). Catalysed by molybdopterin-guanine dinucleotide biosynthesis protein: mobA (EXH44_04170).
  Chorismate => 4-Amino-4-deoxychorismate. Chorismate + L-Glutamine <=> 4-Amino-4-deoxychorismate + L-Glutamate (R01716, EC 2.6.1.85). Catalysed by para-aminobenzoate synthetase component II: EXH44_07735; para-aminobenzoate synthetase component I: EXH44_07755.
  4-Amino-4-deoxychorismate => 4-Aminobenzoate. 4-Amino-4-deoxychorismate <=> 4-Aminobenzoate + Pyruvate (R05553, EC 4.1.3.38). Catalysed by 4-amino-4-deoxychorismate lyase: EXH44_07760.
  THF-polyglutamate <=> THF-polyglutamate. ATP + THF-polyglutamate(n) + L-Glutamate <=> ADP + Orthophosphate + THF-polyglutamate(n+1) (R04241, EC 6.3.2.17). Catalysed by dihydrofolate synthase / folylpolyglutamate synthase: folC.

Name of this pathway: Folate biosynthesis - Actinobacillus indolicus
KEGG pathway aio00790
Class: Metabolism > Metabolism of cofactors and vitamins

Modules complete in this genome
  Tetrahydrofolate biosynthesis, GTP => THF (M00126)
  Molybdenum cofactor biosynthesis, GTP => molybdenum cofactor (M00880)
